# C14orf93
Organism: Homo sapiens
Evidence: text mining, prediction, high-throughput screens or automatic expansion of pathway diagrams; not curated as such by hand
Identifier: Q9H972
Protein name: Uncharacterized protein C14orf93

Text-mined or predicted regulation:
1. Transcription factors without a cited paper, each regulates transcription of C14orf93: CEBPA, CTCF, E2F4, EGR1, ETS1, FOS, FOXA1, FOXP1, GATA2, GATA3, HNF4A, STAT1, TFAP2C [PAZAR, DoRothEA confidence D]; E2F1, HOXA9, MBD1 [ReMap, DoRothEA confidence D]